Pathway: Ubiquitin mediated proteolysis - Gloeophyllum trabeum
KEGG pathway gtr04120
Organism: Gloeophyllum trabeum (Eukaryotes > Fungi > Basidiomycetes > Agaricomycetes)
Projected from a reference pathway through KEGG orthologs, so not all of it need apply to this organism.
Class: Genetic Information Processing > Folding, sorting and degradation

## Genes
GLOTRDRAFT_124600: polyubiquitin [K08770]
GLOTRDRAFT_127938: ubiquitin [K08770]
GLOTRDRAFT_6576: ubiquitin [K02927]
GLOTRDRAFT_59416: ubiquitin-domain-containing protein [K02977]
GLOTRDRAFT_125688: hypothetical protein [K03178; EC 6.2.1.45]
GLOTRDRAFT_81695: hypothetical protein [K10684; EC 6.2.1.45]
GLOTRDRAFT_81057: hypothetical protein [K10685; EC 6.2.1.45]
GLOTRDRAFT_72613: hypothetical protein [K10686; EC 6.2.1.64]
GLOTRDRAFT_82434: ubiquitin-conjugating enzyme [K10573; EC 2.3.2.23]
GLOTRDRAFT_114723: hypothetical protein [K06688; EC 2.3.2.23]
GLOTRDRAFT_80505: ubiquitin-conjugating enzyme [K06689; EC 2.3.2.23]
GLOTRDRAFT_75938: ubiquitin-conjugating enzyme [K10575; EC 2.3.2.23]
GLOTRDRAFT_60517: ubiquitin-conjugating enzyme [K04555; EC 2.3.2.23]
GLOTRDRAFT_103288: ubiquitin--protein ligase [K10576; EC 2.3.2.23]
GLOTRDRAFT_109986: ubiquitin-conjugating enzyme9 [K10577]
GLOTRDRAFT_72883: UBC-like protein [K10578; EC 2.3.2.23]
GLOTRDRAFT_60104: UBC-like protein [K04554; EC 2.3.2.23]
GLOTRDRAFT_139354: hypothetical protein [K04649; EC 2.3.2.23]
GLOTRDRAFT_135056: hypothetical protein [K10579; EC 2.3.2.34]
GLOTRDRAFT_112378: ubiquitin-conjugating enzyme [K10580; EC 2.3.2.23]
GLOTRDRAFT_135189: hypothetical protein [K10581; EC 2.3.2.24]
GLOTRDRAFT_75886: hypothetical protein [K10583; EC 2.3.2.23]
GLOTRDRAFT_113631: UBC-like protein [K10688; EC 2.3.2.23, 2.3.2.25]
GLOTRDRAFT_118153: HECT-domain-containing protein [K10589; EC 2.3.2.26]
GLOTRDRAFT_115782: hypothetical protein [K10590; EC 2.3.2.26]
GLOTRDRAFT_56695: HECT-domain-containing protein [K10591; EC 2.3.2.26]
GLOTRDRAFT_137834: hypothetical protein [K10592; EC 2.3.2.26]
GLOTRDRAFT_139020: hypothetical protein [K10597; EC 2.3.2.27]
GLOTRDRAFT_124368: hypothetical protein [K10598; EC 5.2.1.8]
GLOTRDRAFT_53796: WD40 repeat-like protein [K10599; EC 2.3.2.27]
GLOTRDRAFT_68408: hypothetical protein [K04706; EC 2.3.2.-]
GLOTRDRAFT_92556: hypothetical protein [K10601; EC 2.3.2.27]
GLOTRDRAFT_101369: RING/U-box [K03868; EC 2.3.2.32]
GLOTRDRAFT_112521: Cullin-domain-containing protein [K03347]
GLOTRDRAFT_72546: hypothetical protein [K03094]
GLOTRDRAFT_140812: WD40 repeat-like protein [K03362]
GLOTRDRAFT_115513: WD40 repeat-like protein [K03361]
GLOTRDRAFT_56229: YVTN repeat-like/Quino protein amine dehydrogenase [K03361]
GLOTRDRAFT_71631: WD40 repeat-like protein [K03361]
GLOTRDRAFT_120196: WD40 repeat-like protein [K10259]
GLOTRDRAFT_113880: RNI-like protein [K03360]
GLOTRDRAFT_54781: RNI-like protein [K03360]
GLOTRDRAFT_132826: POZ domain-containing protein [K03872]
GLOTRDRAFT_44390: Cullin-domain-containing protein [K03869]
GLOTRDRAFT_119173: Cullin-domain-containing protein [K10609]
GLOTRDRAFT_116530: hypothetical protein [K10610]
GLOTRDRAFT_54097: RING/U-box [K03358]
GLOTRDRAFT_49703: Cullin [K03349]
GLOTRDRAFT_119211: WD40 repeat-like protein [K03363]
GLOTRDRAFT_138656: WD40 repeat-like protein [K03363]
GLOTRDRAFT_76598: WD40 repeat-like protein [K03364]
GLOTRDRAFT_138586: hypothetical protein [K03348]
GLOTRDRAFT_72859: TPR-like protein [K03350]
GLOTRDRAFT_120003: hypothetical protein [K03352]
GLOTRDRAFT_62747: TPR-like protein [K03353]
GLOTRDRAFT_115254: TPR-like protein [K03355]
GLOTRDRAFT_106651: galactose-binding like protein [K03357]
